AMP biosynthesis via salvage pathway in Oceanicoccus sagamiensis

Class: Purine metabolism. Proteins placed by automatic annotation (unreviewed entries).

Sub-pathway: AMP from ADP
Step 1 of 1: adenylate kinase (EC 2.7.4.3). Genes: adk (BST96_15330, A0A1X9NG28)
  AMP + ATP = 2 ADP [RHEA:12973]
